# Vradi08g00250 targets

Organism: Vigna radiata
Source: PlantRegMap
Method: promoter scan with the factor's binding motif, no further support

Genes with the motif in their promoter (293):
Vradi0007s00970, Vradi0007s02200, Vradi0007s02400, Vradi0023s01030, Vradi0043s00700, Vradi0051s00020, Vradi0051s00540, Vradi0070s00370, Vradi0070s00400, Vradi0073s00010, Vradi0073s00210, Vradi0073s00330, Vradi0073s00450, Vradi0083s00100, Vradi0083s00500, Vradi0083s00990, Vradi0095s00110, Vradi0095s00130, Vradi0129s00120, Vradi0129s00220, Vradi0137s00210, Vradi0149s00230, Vradi0158s00250, Vradi0158s00470, Vradi0160s00360,
Vradi0171s00170, Vradi0171s00260, Vradi0179s00340, Vradi0183s00050, Vradi0183s00170, Vradi0183s00280, Vradi0190s00260, Vradi01g00210, Vradi01g01200, Vradi01g01410, Vradi01g02720, Vradi01g02730, Vradi01g02920, Vradi01g06110, Vradi01g06320, Vradi01g06480, Vradi01g06620, Vradi01g07010, Vradi01g08750, Vradi01g10300, Vradi01g10350, Vradi01g11030, Vradi01g11090, Vradi01g11120, Vradi01g11150,
Vradi01g11830, Vradi01g12240, Vradi01g14250, Vradi01g14360, Vradi01g14390, Vradi01g14650, Vradi0201s00130, Vradi0208s00120, Vradi0234s00040, Vradi0238s00100, Vradi0246s00390, Vradi0259s00050, Vradi0261s00110, Vradi0261s00130, Vradi0279s00020, Vradi0281s00100, Vradi0293s00010, Vradi02g01210, Vradi02g01610, Vradi02g02480, Vradi02g03090, Vradi02g03230, Vradi02g04090, Vradi02g04720, Vradi02g05650,
Vradi02g06410, Vradi02g06820, Vradi02g07590, Vradi02g07670, Vradi02g09150, Vradi02g09870, Vradi02g10300, Vradi02g10310, Vradi02g10380, Vradi02g11010, Vradi02g13330, Vradi02g14430, Vradi0304s00050, Vradi0309s00010, Vradi0310s00090, Vradi0315s00150, Vradi0323s00030, Vradi0337s00040, Vradi0359s00050, Vradi0361s00070, Vradi0374s00130, Vradi0377s00050, Vradi03g00900, Vradi03g02320, Vradi03g02920,
Vradi03g03350, Vradi03g03570, Vradi03g04760, Vradi03g04870, Vradi03g04960, Vradi03g06250, Vradi03g09070, Vradi03g09230, Vradi03g09930, Vradi0405s00020, Vradi0450s00030, Vradi0475s00050, Vradi0486s00010, Vradi04g01410, Vradi04g04090, Vradi04g04300, Vradi04g04490, Vradi04g04610, Vradi04g07270, Vradi04g07880, Vradi04g09920, Vradi04g10370, Vradi04g11280, Vradi0507s00010, Vradi05g00090,
Vradi05g01910, Vradi05g02050, Vradi05g03470, Vradi05g03600, Vradi05g03900, Vradi05g04310, Vradi05g04360, Vradi05g06690, Vradi05g06960, Vradi05g07750, Vradi05g07890, Vradi05g08370, Vradi05g09580, Vradi05g09700, Vradi05g10030, Vradi05g10590, Vradi05g10710, Vradi05g10750, Vradi05g11040, Vradi05g12010, Vradi05g12270, Vradi05g13140, Vradi05g19740, Vradi05g21790, Vradi05g22110,
Vradi05g23180, Vradi0635s00020, Vradi06g00310, Vradi06g03410, Vradi06g03720, Vradi06g04320, Vradi06g04580, Vradi06g05950, Vradi06g06200, Vradi06g07220, Vradi06g07440, Vradi06g07510, Vradi06g08240, Vradi06g08720, Vradi06g09080, Vradi06g10160, Vradi06g10410, Vradi06g10920, Vradi06g11070, Vradi06g12140, Vradi06g12150, Vradi06g12200, Vradi06g12240, Vradi06g12370, Vradi06g13170,
Vradi06g13740, Vradi06g14240, Vradi06g14360, Vradi06g14940, Vradi06g15180, Vradi07g00290, Vradi07g01440, Vradi07g01910, Vradi07g02020, Vradi07g02440, Vradi07g03570, Vradi07g04410, Vradi07g04850, Vradi07g04930, Vradi07g05830, Vradi07g06480, Vradi07g06710, Vradi07g07170, Vradi07g07350, Vradi07g07690, Vradi07g07860, Vradi07g07990, Vradi07g08160, Vradi07g08380, Vradi07g09300,
Vradi07g12170, Vradi07g12340, Vradi07g13340, Vradi07g13400, Vradi07g13420, Vradi07g13710, Vradi07g13980, Vradi07g14070, Vradi07g16200, Vradi07g17170, Vradi07g17930, Vradi07g19440, Vradi07g20090, Vradi07g20390, Vradi07g20500, Vradi07g21220, Vradi07g22170, Vradi07g22550, Vradi07g22830, Vradi07g23550, Vradi07g23880, Vradi07g24540, Vradi07g24990, Vradi07g25000, Vradi07g25930,
Vradi07g27290, Vradi07g30440, Vradi08g00630, Vradi08g03190, Vradi08g03660, Vradi08g05540, Vradi08g05560, Vradi08g05690, Vradi08g06260, Vradi08g06680, Vradi08g07570, Vradi08g08420, Vradi08g08650, Vradi08g09190, Vradi08g11570, Vradi08g13380, Vradi08g15200, Vradi08g17560, Vradi08g17760, Vradi08g17870, Vradi08g18180, Vradi08g19000, Vradi08g20120, Vradi08g20610, Vradi08g20780,
Vradi08g21430, Vradi08g22180, Vradi08g23120, Vradi09g01380, Vradi09g03710, Vradi09g04230, Vradi09g04980, Vradi09g07000, Vradi09g07090, Vradi09g07860, Vradi09g08030, Vradi09g09790, Vradi10g00400, Vradi10g01290, Vradi10g03750, Vradi10g04030, Vradi10g04360, Vradi10g04670, Vradi10g05050, Vradi10g05230, Vradi10g05930, Vradi10g06490, Vradi10g09710, Vradi10g11730, Vradi10g12220,
Vradi11g00040, Vradi11g01200, Vradi11g01950, Vradi11g02310, Vradi11g02390, Vradi11g02980, Vradi11g03470, Vradi11g05860, Vradi11g07240, Vradi11g07540, Vradi11g08290, Vradi11g08670, Vradi11g08970, Vradi11g11010, Vradi11g11640, Vradi11g12010, Vradi11g12610, Vradi1642s00010
